# Protein homeostasis > ubiquitin-proteasome system > ubiquitin-fold protein conjugation > ubiquitin conjugation (ubiquitylation) > ubiquitin-ligase E3 activities > RING-domain E3 ligase activities > RING-H2-class ligase activities > CTL-subclass ligase

Organism: Secale cereale
Source: MapMan bin assignment (PLAZA 5.0)

Genes assigned to this bin (22):
- GWHGASIY000472
- GWHGASIY001424
- GWHGASIY001447
- GWHGASIY001450
- GWHGASIY004871
- GWHGASIY005072
- GWHGASIY007859
- GWHGASIY010040
- GWHGASIY010273
- GWHGASIY010616
- GWHGASIY011916
- GWHGASIY013703
- GWHGASIY015492
- GWHGASIY015679
- GWHGASIY021384
- GWHGASIY022726
- GWHGASIY027371
- GWHGASIY027376
- GWHGASIY038795
- GWHGASIY039084
- GWHGASIY040772
- GWHGASIY041616

Identifier: 19.2.2.1.4.3.3.3
Parent bin: Protein homeostasis > ubiquitin-proteasome system > ubiquitin-fold protein conjugation > ubiquitin conjugation (ubiquitylation) > ubiquitin-ligase E3 activities > RING-domain E3 ligase activities > RING-H2-class ligase activities
